Galactose metabolism in Photorhabdus stackebrandtii

Class: Carbohydrate metabolism. Proteins placed by automatic annotation (unreviewed entries).

Member: galactokinase (EC 2.7.1.6). Genes: galK (C5470_01295, A0A7X5TJZ8)
  alpha-D-galactose + ATP = alpha-D-galactose 1-phosphate + ADP + H(+) [RHEA:13553]
Member: UDP-glucose--hexose-1-phosphate uridylyltransferase (EC 2.7.7.12). Genes: C5470_01290 (A0A7X5TKP1)
  alpha-D-galactose 1-phosphate + UDP-alpha-D-glucose = alpha-D-glucose 1-phosphate + UDP-alpha-D-galactose [RHEA:13989]
Member: UDP-glucose 4-epimerase (EC 5.1.3.2). Genes: galE (C5470_08365, A0A7X5TLI9)
  UDP-alpha-D-glucose = UDP-alpha-D-galactose [RHEA:22168]
